EMBL GEMs Marivita hallyeonensis DSM 29431: Cell Envelope Biosynthesis
Organism: Marivita hallyeonensis DSM 29431
107 reactions and 40 genes.
The model file names no subsystems; reactions are grouped by the subsystem or pathway that their identifiers have in BiGG, VMH, KEGG or MetaCyc, so a group may be only a fragment of its pathway.

1. 3-oxoacyl-[acyl-carrier-protein] reductase (n-C4:0) (3OAR40), EC 1.1.1.100
   Acetoacetyl-ACP + H+ + NADPH <-> (3R)-3-Hydroxyacyl-[acyl-carrier protein] + NADP+  (cytosol)
   Genes: WP_072775863.1 or WP_072778331.1 or WP_072778753.1 or WP_072779327.1 or WP_072779891.1

2. 3-hydroxyacyl-[acyl-carrier-protein] dehydratase (n-C4:0) (3HAD40), EC 4.2.1.58
   (3R)-3-Hydroxyacyl-[acyl-carrier protein] -> But-2-enoyl-[acyl-carrier protein] + H2O  (cytosol)
   Genes: WP_072778536.1 or WP_072779587.1

3. Enoyl-[acyl-carrier-protein] reductase (NADH) (n-C4:0) (EAR40x), EC 2.3.1.-
   But-2-enoyl-[acyl-carrier protein] + H+ + NADH -> Butyryl-ACP (n-C4:0ACP) + NAD+  (cytosol)
   Genes: WP_072776920.1

4. 3-oxoacyl-[acyl-carrier-protein] synthase (n-C6:0) (3OAS60), EC 2.3.1.86
   Butyryl-ACP (n-C4:0ACP) + H+ + Malonyl-[acyl-carrier protein] -> 3-Oxohexanoyl-[acyl-carrier protein] + Acyl carrier protein + CO2  (cytosol)
   Genes: WP_072776815.1 or WP_072777174.1 or WP_072778956.1 or WP_072779590.1

5. 3-oxoacyl-[acyl-carrier-protein] reductase (n-C6:0) (3OAR60), EC 2.3.1.86
   3-Oxohexanoyl-[acyl-carrier protein] + H+ + NADPH <-> (R)-3-Hydroxyhexanoyl-[acyl-carrier protein] + NADP+  (cytosol)
   Genes: WP_072775863.1 or WP_072778331.1 or WP_072778753.1 or WP_072779327.1 or WP_072779891.1

6. 3-hydroxyacyl-[acyl-carrier-protein] dehydratase (n-C6:0) (3HAD60), EC 4.2.1.59
   (R)-3-Hydroxyhexanoyl-[acyl-carrier protein] -> H2O + Trans-Hex-2-enoyl-[acyl-carrier protein]  (cytosol)
   Genes: WP_072778536.1 or WP_072779587.1

7. Enoyl-[acyl-carrier-protein] reductase (NADH) (n-C6:0) (EAR60x), EC 2.3.1.-
   H+ + NADH + Trans-Hex-2-enoyl-[acyl-carrier protein] -> Hexanoyl-ACP (n-C6:0ACP) + NAD+  (cytosol)
   Genes: WP_072776920.1

8. 3-oxoacyl-[acyl-carrier-protein] synthase (n-C8:0) (3OAS80), EC 2.3.1.86
   H+ + Hexanoyl-ACP (n-C6:0ACP) + Malonyl-[acyl-carrier protein] -> 3-Oxooctanoyl-[acyl-carrier protein] + Acyl carrier protein + CO2  (cytosol)
   Genes: WP_072776815.1 or WP_072777174.1 or WP_072778956.1 or WP_072779590.1

9. 3-oxoacyl-[acyl-carrier-protein] reductase (n-C8:0) (3OAR80), EC 2.3.1.86
   3-Oxooctanoyl-[acyl-carrier protein] + H+ + NADPH <-> (R)-3-Hydroxyoctanoyl-[acyl-carrier protein] + NADP+  (cytosol)
   Genes: WP_072775863.1 or WP_072778331.1 or WP_072778753.1 or WP_072779327.1 or WP_072779891.1

10. 3-hydroxyacyl-[acyl-carrier-protein] dehydratase (n-C8:0) (3HAD80), EC 4.2.1.59
   (R)-3-Hydroxyoctanoyl-[acyl-carrier protein] -> H2O + Trans-Oct-2-enoyl-[acyl-carrier protein]  (cytosol)
   Genes: WP_072778536.1 or WP_072779587.1

11. Enoyl-[acyl-carrier-protein] reductase (NADH) (n-C8:0) (EAR80x), EC 2.3.1.-
   H+ + NADH + Trans-Oct-2-enoyl-[acyl-carrier protein] -> NAD+ + Octanoyl-ACP (n-C8:0ACP)  (cytosol)
   Genes: WP_072776920.1

12. 3-oxoacyl-[acyl-carrier-protein] synthase (n-C10:0) (3OAS100), EC 2.3.1.86
   H+ + Malonyl-[acyl-carrier protein] + Octanoyl-ACP (n-C8:0ACP) -> 3-Oxodecanoyl-[acyl-carrier protein] + Acyl carrier protein + CO2  (cytosol)
   Genes: WP_072776815.1 or WP_072777174.1 or WP_072778956.1 or WP_072779590.1

13. 3-oxoacyl-[acyl-carrier-protein] reductase (n-C10:0) (3OAR100), EC 2.3.1.86
   3-Oxodecanoyl-[acyl-carrier protein] + H+ + NADPH <-> (R)-3-Hydroxydecanoyl-[acyl-carrier protein] + NADP+  (cytosol)
   Genes: WP_072775863.1 or WP_072778331.1 or WP_072778753.1 or WP_072779327.1 or WP_072779891.1

14. 3-hydroxyacyl-[acyl-carrier-protein] dehydratase (n-C10:0) (3HAD100), EC 4.2.1.59
   (R)-3-Hydroxydecanoyl-[acyl-carrier protein] -> H2O + Trans-Dec-2-enoyl-[acyl-carrier protein]  (cytosol)
   Genes: WP_072778536.1 or WP_072779587.1

15. Enoyl-[acyl-carrier-protein] reductase (NADH) (n-C10:0) (EAR100x), EC 2.3.1.-
   H+ + NADH + Trans-Dec-2-enoyl-[acyl-carrier protein] -> Decanoyl-ACP (n-C10:0ACP) + NAD+  (cytosol)
   Genes: WP_072776920.1

16. 3-oxoacyl-[acyl-carrier-protein] synthase (n-C12:0) (3OAS120), EC 2.3.1.86
   Decanoyl-ACP (n-C10:0ACP) + H+ + Malonyl-[acyl-carrier protein] -> 3-Oxododecanoyl-[acyl-carrier protein] + Acyl carrier protein + CO2  (cytosol)
   Genes: WP_072776815.1 or WP_072777174.1 or WP_072778956.1 or WP_072779590.1

17. 3-oxoacyl-[acyl-carrier-protein] reductase (n-C12:0) (3OAR120), EC 2.3.1.86
   3-Oxododecanoyl-[acyl-carrier protein] + H+ + NADPH <-> (R)-3-Hydroxydodecanoyl-[acyl-carrier protein] + NADP+  (cytosol)
   Genes: WP_072775863.1 or WP_072778331.1 or WP_072778753.1 or WP_072779327.1 or WP_072779891.1

18. 3-hydroxyacyl-[acyl-carrier-protein] dehydratase (n-C12:0) (3HAD120), EC 4.2.1.59
   (R)-3-Hydroxydodecanoyl-[acyl-carrier protein] -> H2O + Trans-Dodec-2-enoyl-[acyl-carrier protein]  (cytosol)
   Genes: WP_072778536.1 or WP_072779587.1

19. Enoyl-[acyl-carrier-protein] reductase (NADH) (n-C12:0) (EAR120x), EC 2.3.1.-
   H+ + NADH + Trans-Dodec-2-enoyl-[acyl-carrier protein] -> Dodecanoyl-ACP (n-C12:0ACP) + NAD+  (cytosol)
   Genes: WP_072776920.1

20. 3-oxoacyl-[acyl-carrier-protein] synthase (n-C14:0) (3OAS140), EC 2.3.1.86
   Dodecanoyl-ACP (n-C12:0ACP) + H+ + Malonyl-[acyl-carrier protein] -> 3-Oxotetradecanoyl-[acyl-carrier protein] + Acyl carrier protein + CO2  (cytosol)
   Genes: WP_072776815.1 or WP_072777174.1 or WP_072778956.1 or WP_072779590.1

21. 3-oxoacyl-[acyl-carrier-protein] reductase (n-C14:0) (3OAR140), EC 2.3.1.86
   3-Oxotetradecanoyl-[acyl-carrier protein] + H+ + NADPH <-> (R)-3-Hydroxytetradecanoyl-[acyl-carrier protein] + NADP+  (cytosol)
   Genes: WP_072775863.1 or WP_072778331.1 or WP_072778753.1 or WP_072779327.1 or WP_072779891.1

22. 3-hydroxyacyl-[acyl-carrier-protein] dehydratase (n-C14:0) (3HAD140), EC 4.2.1.59
   (R)-3-Hydroxytetradecanoyl-[acyl-carrier protein] -> H2O + Trans-Tetradec-2-enoyl-[acyl-carrier protein]  (cytosol)
   Genes: WP_072778536.1 or WP_072779587.1

23. Enoyl-[acyl-carrier-protein] reductase (NADH) (n-C14:0) (EAR140x), EC 2.3.1.-
   H+ + NADH + Trans-Tetradec-2-enoyl-[acyl-carrier protein] -> Myristoyl-ACP (n-C14:0ACP) + NAD+  (cytosol)
   Genes: WP_072776920.1

24. 3-oxoacyl-[acyl-carrier-protein] synthase (n-C16:0) (3OAS160), EC 2.3.1.86
   H+ + Malonyl-[acyl-carrier protein] + Myristoyl-ACP (n-C14:0ACP) -> 3-Oxohexadecanoyl-[acyl-carrier protein] + Acyl carrier protein + CO2  (cytosol)
   Genes: WP_072776815.1 or WP_072777174.1 or WP_072778956.1 or WP_072779590.1

25. 3-oxoacyl-[acyl-carrier-protein] reductase (n-C16:0) (3OAR160), EC 2.3.1.86
   3-Oxohexadecanoyl-[acyl-carrier protein] + H+ + NADPH <-> R-3-hydroxypalmitoyl-[acyl-carrier protein] + NADP+  (cytosol)
   Genes: WP_072775863.1 or WP_072778331.1 or WP_072778753.1 or WP_072779327.1 or WP_072779891.1

26. 3-hydroxyacyl-[acyl-carrier-protein] dehydratase (n-C16:0) (3HAD160), EC 4.2.1.59
   R-3-hydroxypalmitoyl-[acyl-carrier protein] -> H2O + Trans-Hexadec-2-enoyl-[acyl-carrier protein]  (cytosol)
   Genes: WP_072778536.1 or WP_072779587.1

27. Enoyl-[acyl-carrier-protein] reductase (NADH) (n-C16:0) (EAR160x), EC 1.3.1.9
   H+ + NADH + Trans-Hexadec-2-enoyl-[acyl-carrier protein] -> NAD+ + Palmitoyl-ACP (n-C16:0ACP)  (cytosol)
   Genes: WP_072776920.1

28. 3-oxoacyl-[acyl-carrier-protein] synthase (n-C18:0) (3OAS180), EC 2.3.1.41
   H+ + Malonyl-[acyl-carrier protein] + Palmitoyl-ACP (n-C16:0ACP) -> 3-Oxooctadecanoyl-[acyl-carrier protein] + Acyl carrier protein + CO2  (cytosol)
   Genes: WP_072776815.1 or WP_072777174.1 or WP_072778956.1 or WP_072779590.1

29. 3-oxoacyl-[acyl-carrier-protein] reductase (n-C18:0) (3OAR180), EC 1.1.1.100
   3-Oxooctadecanoyl-[acyl-carrier protein] + H+ + NADPH <-> (R)-3-Hydroxyoctadecanoyl-[acyl-carrier protein] + NADP+  (cytosol)
   Genes: WP_072775863.1 or WP_072778331.1 or WP_072778753.1 or WP_072779327.1 or WP_072779891.1

30. 3-hydroxyacyl-[acyl-carrier-protein] dehydratase (n-C18:0) (3HAD180), EC 4.2.1.61
   (R)-3-Hydroxyoctadecanoyl-[acyl-carrier protein] -> H2O + Trans-octadec-2-enoyl-[acyl-carrier protein]  (cytosol)
   Genes: WP_072778536.1 or WP_072779587.1

31. Enoyl-[acyl-carrier-protein] reductase (NADH) (n-C18:0) (EAR180x), EC 1.3.1.9
   H+ + NADH + Trans-octadec-2-enoyl-[acyl-carrier protein] -> NAD+ + Octadecanoyl-ACP (n-C18:0ACP)  (cytosol)
   Genes: WP_072776920.1

32. Enoyl-[acyl-carrier-protein] reductase (NADPH) (n-C18:0) (EAR180y), EC 1.3.1.10
   H+ + NADPH + Trans-octadec-2-enoyl-[acyl-carrier protein] -> NADP+ + Octadecanoyl-ACP (n-C18:0ACP)  (cytosol)
   Genes: WP_072776920.1 or WP_072779591.1

33. Acyl-[acyl-carrier-protein] synthetase  (n-C18:0) (AACPS6), EC 6.2.1.20
   Acyl carrier protein + ATP + Octadecanoate (n-C18:0) -> AMP + Octadecanoyl-ACP (n-C18:0ACP) + Diphosphate  (cytosol)

34. Acyl-[acyl-carrier-protein] synthetase  (n-C12:0) (AACPS7), EC 6.2.1.
   Acyl carrier protein + ATP + Dodecanoate (n-C12:0) -> AMP + Dodecanoyl-ACP (n-C12:0ACP) + Diphosphate  (cytosol)

35. Enoyl-[acyl-carrier-protein] reductase (NADPH) (n-C16:0) (EAR160y), EC 1.3.1.10
   H+ + NADPH + Trans-Hexadec-2-enoyl-[acyl-carrier protein] -> NADP+ + Palmitoyl-ACP (n-C16:0ACP)  (cytosol)
   Genes: WP_072776920.1 or WP_072779591.1

36. Enoyl-[acyl-carrier-protein] reductase (NADPH) (n-C14:0) (EAR140y), EC 2.3.1.86
   H+ + NADPH + Trans-Tetradec-2-enoyl-[acyl-carrier protein] -> Myristoyl-ACP (n-C14:0ACP) + NADP+  (cytosol)
   Genes: WP_072776920.1 or WP_072779591.1

37. Enoyl-[acyl-carrier-protein] reductase (NADPH) (n-C12:0) (EAR120y), EC 2.3.1.86
   H+ + NADPH + Trans-Dodec-2-enoyl-[acyl-carrier protein] -> Dodecanoyl-ACP (n-C12:0ACP) + NADP+  (cytosol)
   Genes: WP_072776920.1 or WP_072779591.1

38. Enoyl-[acyl-carrier-protein] reductase (NADPH) (n-C10:0) (EAR100y), EC 2.3.1.86
   H+ + NADPH + Trans-Dec-2-enoyl-[acyl-carrier protein] -> Decanoyl-ACP (n-C10:0ACP) + NADP+  (cytosol)
   Genes: WP_072776920.1 or WP_072779591.1

39. Trans-2-decenoyl-ACP isomerase (T2DECAI)
   Trans-Dec-2-enoyl-[acyl-carrier protein] <-> Cis-dec-3-enoyl-[acyl-carrier protein] (n-C10:1)  (cytosol)
   Genes: WP_072778536.1 or WP_072779587.1

40. 3-oxoacyl-[acyl-carrier-protein] synthase (n-C12:1) (3OAS121), EC 2.3.1.41
   Cis-dec-3-enoyl-[acyl-carrier protein] (n-C10:1) + H+ + Malonyl-[acyl-carrier protein] -> 3-oxo-cis-dodec-5-enoyl-[acyl-carrier protein] + Acyl carrier protein + CO2  (cytosol)
   Genes: WP_072776815.1 or WP_072777174.1 or WP_072778956.1 or WP_072779590.1

41. 3-oxoacyl-[acyl-carrier-protein] reductase (n-C12:1) (3OAR121), EC 1.1.1.100
   3-oxo-cis-dodec-5-enoyl-[acyl-carrier protein] + H+ + NADPH -> (R)-3-hydroxy-cis-dodec-5-enoyl-[acyl-carrier protein] + NADP+  (cytosol)
   Genes: WP_072775863.1 or WP_072778331.1 or WP_072778753.1 or WP_072779327.1 or WP_072779891.1

42. 3-hydroxyacyl-[acyl-carrier-protein] dehydratase (n-C12:1) (3HAD121), EC 4.2.1.61
   (R)-3-hydroxy-cis-dodec-5-enoyl-[acyl-carrier protein] -> H2O + Trans-3-cis-5-dodecenoyl-[acyl-carrier protein]  (cytosol)
   Genes: WP_072778536.1 or WP_072779587.1

43. Enoyl-[acyl-carrier-protein] reductase (NADH) (n-C12:1) (EAR121x), EC 1.3.1.9
   H+ + NADH + Trans-3-cis-5-dodecenoyl-[acyl-carrier protein] -> Cis-dodec-5-enoyl-[acyl-carrier protein] (n-C12:1) + NAD+  (cytosol)
   Genes: WP_072776920.1

44. 3-oxoacyl-[acyl-carrier-protein] synthase (n-C14:1) (3OAS141), EC 2.3.1.41
   Cis-dodec-5-enoyl-[acyl-carrier protein] (n-C12:1) + H+ + Malonyl-[acyl-carrier protein] -> 3-oxo-cis-myristol-7-eoyl-[acyl-carrier protein] + Acyl carrier protein + CO2  (cytosol)
   Genes: WP_072776815.1 or WP_072777174.1 or WP_072778956.1 or WP_072779590.1

45. 3-oxoacyl-[acyl-carrier-protein] reductase (n-C14:1) (3OAR141), EC 1.1.1.100
   3-oxo-cis-myristol-7-eoyl-[acyl-carrier protein] + H+ + NADPH -> (R)-3-hydroxy-cis-myristol-7-eoyl-[acyl-carrier protein] + NADP+  (cytosol)
   Genes: WP_072775863.1 or WP_072778331.1 or WP_072778753.1 or WP_072779327.1 or WP_072779891.1

46. 3-hydroxyacyl-[acyl-carrier-protein] dehydratase (n-C14:1) (3HAD141), EC 4.2.1.61
   (R)-3-hydroxy-cis-myristol-7-eoyl-[acyl-carrier protein] -> H2O + Trans-3-cis-7-myristoleoyl-[acyl-carrier protein]  (cytosol)
   Genes: WP_072778536.1 or WP_072779587.1

47. Enoyl-[acyl-carrier-protein] reductase (NADH) (n-C14:1) (EAR141x), EC 1.3.1.9
   H+ + NADH + Trans-3-cis-7-myristoleoyl-[acyl-carrier protein] -> NAD+ + Cis-tetradec-7-enoyl-[acyl-carrier protein] (n-C14:1)  (cytosol)
   Genes: WP_072776920.1

48. 3-oxoacyl-[acyl-carrier-protein] synthase (n-C16:1) (3OAS161), EC 2.3.1.41
   H+ + Malonyl-[acyl-carrier protein] + Cis-tetradec-7-enoyl-[acyl-carrier protein] (n-C14:1) -> 3-oxo-cis-palm-9-eoyl-[acyl-carrier protein] + Acyl carrier protein + CO2  (cytosol)
   Genes: WP_072776815.1 or WP_072777174.1 or WP_072778956.1 or WP_072779590.1

49. 3-oxoacyl-[acyl-carrier-protein] reductase (n-C16:1) (3OAR161), EC 1.1.1.100
   3-oxo-cis-palm-9-eoyl-[acyl-carrier protein] + H+ + NADPH -> (R)-3-hydroxy-cis-palm-9-eoyl-[acyl-carrier protein] + NADP+  (cytosol)
   Genes: WP_072775863.1 or WP_072778331.1 or WP_072778753.1 or WP_072779327.1 or WP_072779891.1

50. 3-hydroxyacyl-[acyl-carrier-protein] dehydratase (n-C16:1) (3HAD161), EC 4.2.1.61
   (R)-3-hydroxy-cis-palm-9-eoyl-[acyl-carrier protein] -> H2O + Trans-3-cis-9-palmitoleoyl-[acyl-carrier protein]  (cytosol)
   Genes: WP_072778536.1 or WP_072779587.1

51. Enoyl-[acyl-carrier-protein] reductase (NADH) (n-C16:1) (EAR161x), EC 1.3.1.9
   H+ + NADH + Trans-3-cis-9-palmitoleoyl-[acyl-carrier protein] -> Cis-hexadec-9-enoyl-[acyl-carrier protein] (n-C16:1) + NAD+  (cytosol)
   Genes: WP_072776920.1

52. 3-oxoacyl-[acyl-carrier-protein] synthase (n-C18:1) (3OAS181), EC 2.3.1.179
   H+ + Cis-hexadec-9-enoyl-[acyl-carrier protein] (n-C16:1) + Malonyl-[acyl-carrier protein] -> 3-oxo-cis-vacc-11-enoyl-[acyl-carrier protein] + Acyl carrier protein + CO2  (cytosol)
   Genes: WP_072776815.1 or WP_072777174.1 or WP_072778956.1 or WP_072779590.1

53. 3-oxoacyl-[acyl-carrier-protein] reductase (n-C18:1) (3OAR181), EC 1.1.1.100
   3-oxo-cis-vacc-11-enoyl-[acyl-carrier protein] + H+ + NADPH -> (R)-3-hydroxy-cis-vacc-11-enoyl-[acyl-carrier protein] + NADP+  (cytosol)
   Genes: WP_072775863.1 or WP_072778331.1 or WP_072778753.1 or WP_072779327.1 or WP_072779891.1

54. 3-hydroxyacyl-[acyl-carrier-protein] dehydratase (n-C18:1) (3HAD181), EC 4.2.1.61
   (R)-3-hydroxy-cis-vacc-11-enoyl-[acyl-carrier protein] -> H2O + Trans-3-cis-11-vacceoyl-[acyl-carrier protein]  (cytosol)
   Genes: WP_072778536.1 or WP_072779587.1

55. Enoyl-[acyl-carrier-protein] reductase (NADH) (n-C18:1) (EAR181x), EC 1.3.1.9
   H+ + NADH + Trans-3-cis-11-vacceoyl-[acyl-carrier protein] -> NAD+ + Cis-octadec-11-enoyl-[acyl-carrier protein] (n-C18:1)  (cytosol)
   Genes: WP_072776920.1

56. Enoyl-[acyl-carrier-protein] reductase (NADPH) (n-C18:1) (EAR181y), EC 1.3.1.10
   H+ + NADPH + Trans-3-cis-11-vacceoyl-[acyl-carrier protein] -> NADP+ + Cis-octadec-11-enoyl-[acyl-carrier protein] (n-C18:1)  (cytosol)
   Genes: WP_072776920.1 or WP_072779591.1

57. Enoyl-[acyl-carrier-protein] reductase (NADPH) (n-C16:1) (EAR161y), EC 1.3.1.10
   H+ + NADPH + Trans-3-cis-9-palmitoleoyl-[acyl-carrier protein] -> Cis-hexadec-9-enoyl-[acyl-carrier protein] (n-C16:1) + NADP+  (cytosol)
   Genes: WP_072776920.1 or WP_072779591.1

58. Enoyl-[acyl-carrier-protein] reductase (NADPH) (n-C14:1) (EAR141y), EC 1.3.1.10
   H+ + NADPH + Trans-3-cis-7-myristoleoyl-[acyl-carrier protein] -> NADP+ + Cis-tetradec-7-enoyl-[acyl-carrier protein] (n-C14:1)  (cytosol)
   Genes: WP_072776920.1 or WP_072779591.1

59. Enoyl-[acyl-carrier-protein] reductase (NADPH) (n-C12:1) (EAR121y), EC 1.3.1.10
   H+ + NADPH + Trans-3-cis-5-dodecenoyl-[acyl-carrier protein] -> Cis-dodec-5-enoyl-[acyl-carrier protein] (n-C12:1) + NADP+  (cytosol)
   Genes: WP_072776920.1 or WP_072779591.1

60. Enoyl-[acyl-carrier-protein] reductase (NADPH) (n-C8:0) (EAR80y), EC 2.3.1.86
   H+ + NADPH + Trans-Oct-2-enoyl-[acyl-carrier protein] -> NADP+ + Octanoyl-ACP (n-C8:0ACP)  (cytosol)
   Genes: WP_072776920.1 or WP_072779591.1

61. Enoyl-[acyl-carrier-protein] reductase (NADPH) (n-C6:0) (EAR60y), EC 2.3.1.86
   H+ + NADPH + Trans-Hex-2-enoyl-[acyl-carrier protein] -> Hexanoyl-ACP (n-C6:0ACP) + NADP+  (cytosol)
   Genes: WP_072776920.1 or WP_072779591.1

62. Enoyl-[acyl-carrier-protein] reductase (NADPH) (n-C4:0) (EAR40y), EC 2.3.1.86
   But-2-enoyl-[acyl-carrier protein] + H+ + NADPH -> Butyryl-ACP (n-C4:0ACP) + NADP+  (cytosol)
   Genes: WP_072776920.1 or WP_072779591.1

63. D-alanine-D-alanine ligase (reversible) (ALAALAr), EC 6.3.2.4
   2 D-Alanine + ATP <-> ADP + D-Alanyl-D-alanine + H+ + Phosphate  (cytosol)
   Genes: WP_072779177.1

64. UDP-N-acetylmuramoyl-L-alanyl-D-glutamyl-meso-2,6-diaminopimeloyl-D-alanyl-D-alanine synthetase (UGMDDS), EC 6.3.2.10
   D-Alanyl-D-alanine + ATP + UDP-N-acetylmuramoyl-L-alanyl-D-gamma-glutamyl-meso-2,6-diaminopimelate -> ADP + H+ + Phosphate + UDP-N-acetylmuramoyl-L-alanyl-D-glutamyl-meso-2,6-diaminopimeloyl-D-alanyl-D-alanine  (cytosol)
   Genes: WP_072776545.1

65. Phospho-N-acetylmuramoyl-pentapeptide-transferase (meso-2,6-diaminopimelate) (PAPPT3), EC 2.7.8.13
   Undecaprenyl phosphate + UDP-N-acetylmuramoyl-L-alanyl-D-glutamyl-meso-2,6-diaminopimeloyl-D-alanyl-D-alanine -> Undecaprenyl-diphospho-N-acetylmuramoyl-L-alanyl-D-glutamyl-meso-2,6-diaminopimeloyl-D-alanyl-D-alanine + UMP  (cytosol)
   Genes: WP_072776546.1

66. UDP-N-acetylglucosamine-N-acetylmuramyl-(pentapeptide)pyrophosphoryl-undecaprenol N-acetylglucosamine transferase (UAGPT3), EC 2.4.1.227
   UDP-N-acetyl-D-glucosamine + Undecaprenyl-diphospho-N-acetylmuramoyl-L-alanyl-D-glutamyl-meso-2,6-diaminopimeloyl-D-alanyl-D-alanine -> H+ + Undecaprenyl-diphospho-N-acetylmuramoyl-(N-acetylglucosamine)-L-ala-D-glu-meso-2,6-diaminopimeloyl-D-ala-D-ala + UDP  (cytosol)
   Genes: WP_072779182.1

67. Ethanolamine ammonia-lyase (ETHAAL), EC 4.3.1.7
   Ethanolamine -> Acetaldehyde + Ammonium  (cytosol)

68. Fatty-acid-CoA ligase (decanoate transport via vectoral Co-A coupling) (FACOAL100t2pp)
   ATP [cytosol] + CoA [cytosol] + Decanoate (n-C10:0) [periplasm] + H+ [periplasm] -> AMP [cytosol] + Decanoyl-CoA (n-C10:0CoA) [cytosol] + H+ [cytosol] + Diphosphate [cytosol]
   Genes: WP_072777135.1 or WP_072779459.1 or WP_072779575.1

69. Fatty-acid-CoA ligase (dodecanoate transport via vectoral Co-A coupling) (FACOAL120t2pp)
   ATP [cytosol] + CoA [cytosol] + Dodecanoate (n-C12:0) [periplasm] + H+ [periplasm] -> AMP [cytosol] + Dodecanoyl-CoA (n-C12:0CoA) [cytosol] + H+ [cytosol] + Diphosphate [cytosol]
   Genes: WP_072777135.1 or WP_072779459.1 or WP_072779575.1

70. Fatty-acid-CoA ligase (tetradecanoate transport via vectoral Co-A coupling) (FACOAL140t2pp)
   ATP [cytosol] + CoA [cytosol] + H+ [periplasm] + Tetradecanoate (n-C14:0) [periplasm] -> AMP [cytosol] + H+ [cytosol] + Diphosphate [cytosol] + Tetradecanoyl-CoA (n-C14:0CoA) [cytosol]
   Genes: WP_072777135.1 or WP_072779459.1 or WP_072779575.1

71. Fatty-acid-CoA ligase (tetradecenoate transport via vectoral Co-A coupling) (FACOAL141t2pp)
   ATP [cytosol] + CoA [cytosol] + H+ [periplasm] + Tetradecenoate (n-C14:1) [periplasm] -> AMP [cytosol] + H+ [cytosol] + Diphosphate [cytosol] + Tetradecenoyl-CoA (n-C14:1CoA) [cytosol]
   Genes: WP_072779459.1 or WP_072779575.1

72. Fatty-acid-CoA ligase (hexadecanoate transport via vectoral Co-A coupling) (FACOAL160t2pp)
   ATP [cytosol] + CoA [cytosol] + H+ [periplasm] + Hexadecanoate (n-C16:0) [periplasm] -> AMP [cytosol] + H+ [cytosol] + Palmitoyl-CoA (n-C16:0CoA) [cytosol] + Diphosphate [cytosol]
   Genes: WP_072777135.1 or WP_072779459.1 or WP_072779575.1

73. Fatty-acid-CoA ligase (hexadecenoate transport via vectoral Co-A coupling) (FACOAL161t2pp)
   ATP [cytosol] + CoA [cytosol] + H+ [periplasm] + Hexadecenoate (n-C16:1) [periplasm] -> AMP [cytosol] + H+ [cytosol] + Hexadecenoyl-CoA (n-C16:1CoA) [cytosol] + Diphosphate [cytosol]
   Genes: WP_072779459.1 or WP_072779575.1

74. Fatty-acid-CoA ligase (octadecanoate transport via vectoral Co-A coupling) (FACOAL180t2pp)
   ATP [cytosol] + CoA [cytosol] + H+ [periplasm] + Octadecanoate (n-C18:0) [periplasm] -> AMP [cytosol] + H+ [cytosol] + Diphosphate [cytosol] + Stearoyl-CoA (n-C18:0CoA) [cytosol]
   Genes: WP_072779459.1 or WP_072779575.1

75. Fatty-acid-CoA ligase (octadecenoate transport via vectoral Co-A coupling) (FACOAL181t2pp)
   ATP [cytosol] + CoA [cytosol] + H+ [periplasm] + Octadecenoate (n-C18:1) [periplasm] -> AMP [cytosol] + H+ [cytosol] + Octadecenoyl-CoA (n-C18:1CoA) [cytosol] + Diphosphate [cytosol]
   Genes: WP_072779459.1 or WP_072779575.1

76. Fatty-acid-CoA ligase (hexanoate transport via vectoral Co-A coupling) (FACOAL60t2pp)
   ATP [cytosol] + CoA [cytosol] + H+ [periplasm] + Hexanoate (n-C6:0) [periplasm] -> AMP [cytosol] + H+ [cytosol] + Hexanoyl-CoA (n-C6:0CoA) [cytosol] + Diphosphate [cytosol]
   Genes: WP_072777135.1 or WP_072779459.1 or WP_072779575.1

77. Fatty-acid-CoA ligase (octanoate transport via vectoral Co-A coupling) (FACOAL80t2pp)
   ATP [cytosol] + CoA [cytosol] + H+ [periplasm] + Octanoate (n-C8:0) [periplasm] -> AMP [cytosol] + H+ [cytosol] + Octanoyl-CoA (n-C8:0CoA) [cytosol] + Diphosphate [cytosol]
   Genes: WP_072777135.1 or WP_072779459.1 or WP_072779575.1

78. Glucosamine-1-phosphate N-acetyltransferase (G1PACT), EC 2.3.1.157
   Acetyl-CoA + D-Glucosamine 1-phosphate -> N-Acetyl-D-glucosamine 1-phosphate + CoA + H+  (cytosol)
   Genes: WP_072777141.1

79. UDP-N-acetylglucosamine diphosphorylase (UAGDP), EC 2.7.7.23
   N-Acetyl-D-glucosamine 1-phosphate + H+ + UTP -> Diphosphate + UDP-N-acetyl-D-glucosamine  (cytosol)
   Genes: WP_072777141.1

80. UDP-N-acetylglucosamine 1-carboxyvinyltransferase (UAGCVT), EC 2.5.1.7
   Phosphoenolpyruvate + UDP-N-acetyl-D-glucosamine -> Phosphate + UDP-N-acetyl-3-O-(1-carboxyvinyl)-D-glucosamine  (cytosol)
   Genes: WP_072779189.1

81. UDP-N-acetylenolpyruvoylglucosamine reductase (UAPGR), EC 1.3.1.98
   H+ + NADPH + UDP-N-acetyl-3-O-(1-carboxyvinyl)-D-glucosamine -> NADP+ + UDP-N-acetylmuramate  (cytosol)
   Genes: WP_072779178.1

82. UDP-N-acetylmuramoyl-L-alanine synthetase (UAMAS), EC 6.3.2.8
   L-Alanine + ATP + UDP-N-acetylmuramate -> ADP + H+ + Phosphate + UDP-N-acetylmuramoyl-L-alanine  (cytosol)
   Genes: WP_072779181.1

83. UDP-N-acetylmuramoyl-L-alanyl-D-glutamate synthetase (UAMAGS), EC 6.3.2.9
   ATP + D-Glutamate + UDP-N-acetylmuramoyl-L-alanine -> ADP + H+ + Phosphate + UDP-N-acetylmuramoyl-L-alanyl-D-glutamate  (cytosol)
   Genes: WP_072779185.1

84. UDP-N-acetylmuramoyl-L-alanyl-D-glutamyl-meso-2,6-diaminopimelate synthetase (UAAGDS), EC 6.3.2.13
   Meso-2,6-Diaminoheptanedioate + ATP + UDP-N-acetylmuramoyl-L-alanyl-D-glutamate -> ADP + H+ + Phosphate + UDP-N-acetylmuramoyl-L-alanyl-D-gamma-glutamyl-meso-2,6-diaminopimelate  (cytosol)
   Genes: WP_072776544.1

85. Alpha-D-glucose cytidylyltransferase (G1PCTYT), EC 2.7.7.33
   CTP + D-Glucose 1-phosphate + H+ <-> Diphosphate + CDP-glucose  (cytosol)

86. CDP glucose 4 6 dehydratase (CDPGLC46DH), EC 4.2.1.45
   CDP-glucose -> H2O + CDP-4-dehydro-6-deoxy-D-glucose  (cytosol)

87. CDP 4 dehydro 6 deoxyglucose reductase (CDP4D6DGLCRx)
   H+ + NADH + CDP-4-dehydro-6-deoxy-D-glucose -> H2O + NAD+ + CDP-4-dehydro-3-6-dideoxy-D-glucose  (cytosol)

88. CDP abequose synthase (CDPABEQS)
   H+ + NADH + CDP-4-dehydro-3-6-dideoxy-D-glucose -> NAD+ + CDP-abequose  (cytosol)

89. Abequosyl transferase (UDCPAT)
   CDP-abequose + Undecaprenyl diphosphate galactose-rhamnose-mannose -> CDP + H+ + Undecaprenyl diphosphate galactose-rhamnose-mannose-abequose  (cytosol)

90. O-antigen Acetyl-Transferase (OACT)
   Acetyl-CoA + Undecaprenyl diphosphate galactose-rhamnose-mannose-abequose -> CoA + Undecaprenyl diphosphate galactose-rhamnose-mannose-abequose-acetyl  (cytosol)

91. Glucose-1-phosphate thymidylyltransferase (G1PTT), EC 2.7.7.24
   DTTP + D-Glucose 1-phosphate + H+ -> DTDPglucose + Diphosphate  (cytosol)
   Genes: WP_072780195.1

92. DTDPglucose 4,6-dehydratase (TDPGDH), EC 4.2.1.46
   DTDPglucose -> DTDP-4-dehydro-6-deoxy-D-glucose + H2O  (cytosol)
   Genes: WP_072780197.1

93. DTDP-4-dehydrorhamnose 3,5-epimerase (TDPDRE), EC 5.1.3.13
   DTDP-4-dehydro-6-deoxy-D-glucose -> DTDP-4-dehydro-6-deoxy-L-mannose  (cytosol)
   Genes: WP_072780213.1

94. DTDP-4-dehydrorhamnose reductase (TDPDRR), EC 1.1.1.133
   DTDP-4-dehydro-6-deoxy-L-mannose + H+ + NADPH -> DTDP-L-rhamnose + NADP+  (cytosol)
   Genes: WP_072780196.1

95. Rhamnosyl transferase (UDCPRT)
   DTDP-L-rhamnose + Undecaprenyl diphosphate galactose -> DTDP + H+ + Undecaprenyl diphosphate galactose-rhamnose  (cytosol)

96. Mannosyl transferase (UDCPMT)
   GDP-D-mannose + Undecaprenyl diphosphate galactose-rhamnose -> GDP + H+ + Undecaprenyl diphosphate galactose-rhamnose-mannose  (cytosol)

97. UTP-glucose-1-phosphate uridylyltransferase (irreversible) (GALUi), EC 2.7.7.9
   D-Glucose 1-phosphate + H+ + UTP -> Diphosphate + UDPglucose  (cytosol)
   Genes: WP_072777639.1

98. UDPglucose 6-dehydrogenase (UDPGD), EC 1.1.1.22
   H2O + 2 NAD+ + UDPglucose -> 3 H+ + 2 NADH + UDP-D-glucuronate  (cytosol)
   Genes: WP_072778109.1

99. Glutamine-fructose-6-phosphate transaminase (GF6PTA), EC 2.6.1.16
   D-Fructose 6-phosphate + L-Glutamine -> D-Glucosamine 6-phosphate + L-Glutamate  (cytosol)
   Genes: WP_072777142.1

100. Phosphoglucosamine mutase (PGAMT), EC 5.4.2.10
   D-Glucosamine 1-phosphate <-> D-Glucosamine 6-phosphate  (cytosol)
   Genes: WP_072779099.1

101. Glutamate racemase (GLUR), EC 5.1.1.3
   D-Glutamate <-> L-Glutamate  (cytosol)
   Genes: WP_072778856.1

102. Myo-inositol 1-phosphatase (MI1PP), EC 3.1.3.25
   H2O + 1D-myo-Inositol 1-phosphate -> Myo-Inositol + Phosphate  (cytosol)
   Genes: WP_072776493.1 or WP_072777334.1 or WP_072777616.1

103. Undecaprenyl-diphosphatase (UDCPDP)
   H2O + Undecaprenyl diphosphate -> H+ + Phosphate + Undecaprenyl phosphate  (cytosol)
   Genes: WP_072777707.1

104. Undecaprenol-phosphate galactosephosphotransferase (UDCPGT)
   2 H+ + Undecaprenyl phosphate + UDPgalactose -> UMP + Undecaprenyl diphosphate galactose  (cytosol)

105. Undecaprenyl-diphosphatase (periplasm) (UDCPDPex)
   H2O + Undecaprenyl diphosphate -> H+ + Phosphate + Undecaprenyl phosphate  (extracellular space)
   Genes: WP_072777707.1

106. GDP-mannose phyrophosphatase (GDPMNP), EC 3.6.1.21
   GDP-D-mannose + H2O -> GMP + 2 H+ + D-Mannose 1-phosphate  (cytosol)

107. Mannose-1-phosphate guanylyltransferase (GDP) (MAN1PT2), EC 2.7.7.22
   GDP + H+ + D-Mannose 1-phosphate -> GDP-D-mannose + Phosphate  (cytosol)
   Genes: WP_072780188.1

Genes: WP_072778536.1, WP_072779587.1, WP_072775863.1, WP_072778331.1, WP_072778753.1, WP_072779327.1, WP_072779891.1, WP_072776815.1, WP_072777174.1, WP_072778956.1, WP_072779590.1, WP_072779177.1, WP_072776920.1, WP_072779591.1, WP_072777135.1, WP_072779459.1, WP_072779575.1, WP_072777141.1, WP_072780195.1, WP_072777639.1, WP_072777142.1, WP_072778856.1, WP_072780188.1, WP_072776493.1, WP_072777334.1, WP_072777616.1, WP_072776546.1, WP_072779099.1, WP_072780213.1, WP_072780196.1, WP_072780197.1, WP_072776544.1, WP_072779189.1, WP_072779182.1, WP_072779185.1, WP_072779181.1, WP_072779178.1, WP_072777707.1, WP_072778109.1, WP_072776545.1